Organism: Cannabis sativa subsp. indica

Inferred computationally, by protein orthology, from the curated rice pathway; names of forms and residue numbers follow that pathway's proteins.

Steps:

Step 1. Arginine decarboxylase
Reaction: L-Arg → CO2 + AGM
Takes place in: cytosol
Catalyst: PK13667.1, arginine decarboxylase activity (EC 4.1.1.19)
Where:
  L-Arg = L-argininium(1+)
  AGM = agmatinium(2+)
Leads on, in another pathway, to: Agmatine deiminase

Participating genes (1): PK13667.1

Pathway: Putrescine biosynthesis I
Plant Reactome R-CSK-1119447; GO: obsolete putrescine biosynthetic process from arginine (GO:0033388)

Part of: Amine and polyamine biosynthesis